Peptidoglycan recycling in Photobacterium halotolerans

Class: Cell wall biogenesis. Proteins placed by automatic annotation (unreviewed entries).

Member: N-acetylglucosamine kinase (EC 2.7.1.59). Genes: nagK (KY46_17765, A0A0F5VA31)
  N-acetyl-D-glucosamine + ATP = N-acetyl-D-glucosamine 6-phosphate + ADP + H(+) [RHEA:17417]
Member: anhydro-N-acetylmuramic acid kinase (EC 2.7.1.170). Genes: anmK (KY46_07390, A0A0F5VE96)
  1,6-anhydro-N-acetyl-beta-muramate + ATP + H2O = N-acetyl-D-muramate 6-phosphate + ADP + H(+) [RHEA:24952]
Member: N-acetylmuramic acid 6-phosphate etherase (EC 4.2.1.126). Genes: murQ (KY46_08210, A0A0F5VEL3)
  N-acetyl-D-muramate 6-phosphate + H2O = N-acetyl-D-glucosamine 6-phosphate + (R)-lactate [RHEA:26410]
Member: UDP-N-acetylmuramate L-alanyl-gamma-D-glutamyl-meso-2,6-diaminoheptanedioate ligase (EC 6.3.2.45). Genes: mpl (KY46_19160, A0A0F5V808)
  UDP-N-acetyl-alpha-D-muramate + L-alanyl-gamma-D-glutamyl-meso-2,6-diaminopimelate + ATP = UDP-N-acetyl-alpha-D-muramoyl-L-alanyl-gamma-D-glutamyl-meso-2,6-diaminopimelate + ADP + phosphate + H(+) [RHEA:29563]
Other members. Genes: nagZ (KY46_12160, A0A0F5VCZ9)
